A KEGG organism pathway
Organism: Duffyella gerundensis (Prokaryotes > Bacteria > Enterobacteria > Duffyella)
Genes are placed on KEGG's reference pathway by orthology. The organism may not use every step.

[Reactions]
  5-Fluoromuconolactone => 2-Maleylacetate. 5-Fluoromuconolactone + H2O <=> 2-Maleylacetate + Hydrofluoric acid (R08120, EC 3.1.1.45). Catalysed by carboxymethylenebutenolidase: ysgA (EM595_3298).
  4-Fluoromuconolactone => 2-Maleylacetate. 4-Fluoromuconolactone + H2O <=> 2-Maleylacetate + Hydrofluoric acid (R08121, EC 3.1.1.45). Catalysed by carboxymethylenebutenolidase: ysgA.

The pathway described above: Fluorobenzoate degradation - Duffyella gerundensis
KEGG pathway ege00364
Class: Metabolism > Xenobiotics biodegradation and metabolism
